Organism: Levilactobacillus hammesii DSM 16381. Proteins placed by automatic annotation (unreviewed entries).

Sub-pathway: isopentenyl diphosphate from 1-deoxy-D-xylulose 5-phosphate
Step 3 of 6: 4-(cytidine 5'-diphospho)-2-C-methyl-D-erythritol kinase (EC 2.7.1.148). Genes: ispE (FD28_GL002180, A0A0R1UR64)
  4-CDP-2-C-methyl-D-erythritol + ATP = 4-CDP-2-C-methyl-D-erythritol 2-phosphate + ADP + H(+) [RHEA:18437]

Pathway: isopentenyl diphosphate biosynthesis via DXP pathway (isoprenoid biosynthesis) in Levilactobacillus hammesii DSM 16381.
